Pathway: Base excision repair - Dichomitus squalens
KEGG pathway dsq03410
Organism: Dichomitus squalens (Eukaryotes > Fungi > Basidiomycetes > Agaricomycetes)
Derived from the reference map by orthology, which does not show that the pathway is active here.
Class: Genetic Information Processing > Replication and repair

Base excision repair (BER) is the predominant DNA damage repair pathway for the processing of small base lesions, derived from oxidation and alkylation damages. BER is normally defined as DNA repair initiated by lesion-specific DNA glycosylases and completed by either of the two sub-pathways: short-patch BER where only one nucleotide is replaced and long-patch BER where 2-13 nucleotides are replaced. Each sub-pathway of BER relies on the formation of protein complexes that assemble at the site of the DNA lesion and facilitate repair in a coordinated fashion. This process of complex formation appears to provide an increase in specificity and efficiency to the BER pathway, thereby facilitating the maintenance of genome integrity by preventing the accumulation of highly toxic repair intermediates.

## Genes
DICSQDRAFT_97824: DNA glycosylase [K03660; EC 3.2.2.-, 4.2.99.18]
DICSQDRAFT_71755: DNA glycosylase [K10773; EC 3.2.2.-, 4.2.99.18]
DICSQDRAFT_156840: DNA glycosylase [K10773; EC 3.2.2.-, 4.2.99.18]
DICSQDRAFT_52568: uracil-DNA glycosylase [K03648; EC 3.2.2.27]
DICSQDRAFT_82334: DNA glycosylase [K03575; EC 3.2.2.31]
DICSQDRAFT_73043: hypothetical protein [K10801; EC 3.2.2.-]
DICSQDRAFT_67668: DNA glycosylase [K20813; EC 3.2.2.29]
DICSQDRAFT_58911: AP endonuclease [K10771; EC 3.1.11.2]
DICSQDRAFT_77688: hypothetical protein [K10771; EC 3.1.11.2]
DICSQDRAFT_154387: PNK3P-domain-containing protein [K08073; EC 3.1.3.32, 2.7.1.78]
DICSQDRAFT_105921: phospholipase D/nuclease [K10862; EC 3.1.4.-]
DICSQDRAFT_141445: PARP-domain-containing protein [K10798; EC 2.4.2.-]
DICSQDRAFT_48615: hypothetical protein [K10863; EC 3.6.1.70, 3.6.1.71, 3.6.1.72]
DICSQDRAFT_183548: gamma DNA-directed DNA polymerase [K02332; EC 2.7.7.7]
DICSQDRAFT_81194: hypothetical protein [K02327; EC 2.7.7.7]
DICSQDRAFT_165382: hypothetical protein [K02328]
DICSQDRAFT_155357: hypothetical protein [K03504]
DICSQDRAFT_67867: hypothetical protein [K03505]
DICSQDRAFT_178966: hypothetical protein [K02324; EC 2.7.7.7]
DICSQDRAFT_180809: epsilon DNA polymerase [K02325; EC 2.7.7.7]
DICSQDRAFT_180340: histone-fold-containing protein [K02326; EC 2.7.7.7]
DICSQDRAFT_82905: histone-fold-containing protein [K03506; EC 2.7.7.7]
DICSQDRAFT_72222: proliferating cell nuclear antigen [K04802]
DICSQDRAFT_63825: DNA replication factor C, large subunit [K10754]
DICSQDRAFT_95615: P-loop containing nucleoside triphosphate hydrolase protein [K10755]
DICSQDRAFT_99784: P-loop containing nucleoside triphosphate hydrolase protein [K10756]
DICSQDRAFT_65827: P-loop containing nucleoside triphosphate hydrolase protein [K10756]
DICSQDRAFT_82849: PIN domain-like protein [K04799; EC 3.1.-.-]
DICSQDRAFT_163166: PIN domain-like protein [K04799; EC 3.1.-.-]
DICSQDRAFT_164573: ATP-dependent DNA ligase [K10747; EC 6.5.1.1, 6.5.1.6, 6.5.1.7]
DICSQDRAFT_67087: hypothetical protein [K10563; EC 3.2.2.23, 4.2.99.18]
DICSQDRAFT_159443: hypothetical protein [K01247; EC 3.2.2.21]
